Disease: combined oxidative phosphorylation deficiency 51
Species: Mus musculus
Database: Rat Genome Database disease ontology annotations
Description: A combined oxidative phosphorylation deficiency that has material basis in homozygous or compound heterozygous mutation in the PTCD3 gene on chromosome 2p11.2.
Identifier: DOID:0112137
Synonyms: COXPD51; PTCD3-RELATED CONDITION
Parent terms: is a autosomal recessive disease; is a combined oxidative phosphorylation deficiency
Evidence codes: ISO sequence orthology

Genes annotated directly (1):
- Ptcd3 (pentatricopeptide repeat domain 3): ISO from OMIM; ISO from ClinVar PMID:25741868
